Cell cycle organisation > mitosis and meiosis > sister chromatid separation > cohesin loading > SCC2-SCC4 adherin complex > adherin (SCC4)
Daucus carota, MapMan bin assignment (PLAZA 5.0)

Identifier: 13.3.4.2.1.2
Parent bin: Cell cycle organisation > mitosis and meiosis > sister chromatid separation > cohesin loading > SCC2-SCC4 adherin complex

Genes assigned to this bin (1):
- DCAR_012719
